MapMan bin: RNA processing > organelle machinery > pre-mRNA splicing > plastidial RNA splicing > group-II intron splicing > ribonuclease (RNC1)
Species: Erigeron canadensis
Database: MapMan bin assignment (PLAZA 5.0)
Identifier: 16.11.4.1.1.2
Parent bin: RNA processing > organelle machinery > pre-mRNA splicing > plastidial RNA splicing > group-II intron splicing

Genes assigned to this bin (1):
- ECA238G1085
